Organism: Fictibacillus enclensis. Proteins placed by automatic annotation (unreviewed entries).

Sub-pathway: L-alanine and anthranilate from L-kynurenine
Step 1 of 1: kynureninase (EC 3.7.1.3). Genes: kynU (AS030_12875, A0A0V8J965)
  3-hydroxy-L-kynurenine + H2O = 3-hydroxyanthranilate + L-alanine + H(+) [RHEA:25143]
  L-kynurenine + H2O = anthranilate + L-alanine + H(+) [RHEA:16813]

Pathway: L-kynurenine degradation (amino-acid degradation) in Fictibacillus enclensis.
